Carbon fixation in photosynthetic organisms in Lelliottia amnigena
Subsystem of Lelliottia_amnigena_S4_bc4_testmultiplegenomes (TheMEMOLab/SalmonMicrobialGenomeAtlas_SMGA), a genome-scale metabolic model of Lelliottia amnigena. It holds 3 reactions and 7 genes.
The model file names no subsystems; reactions are grouped by the subsystem or pathway that their identifiers have in BiGG, VMH, KEGG or MetaCyc, so a group may be only a fragment of its pathway.

reaction | equation | compartment | EC | gene rule | PMID
R_rxn00785: D Fructose 6 phosphate D glyceraldehyde 3 phosphate glycolaldehyde transferase | D-Fructose 6-phosphate + Glyceraldehyde 3-phosphate <-> D-Xylulose 5-phosphate + D-Erythrose 4-phosphate | cytosol | 2.2.1.1 | (Lelliottia_amnigena_S4_bc4__testmultiplegenomes.RAST.CDS.1507 or Lelliottia_amnigena_S4_bc4__testmultiplegenomes.RAST.CDS.1047) or Lelliottia_amnigena_S4_bc4__testmultiplegenomes.RAST.CDS.954 or Lelliottia_amnigena_S4_bc4__testmultiplegenomes.RAST.CDS.955 | -
R_rxn01334: Sedoheptulose 1 7 bisphosphate D glyceraldehyde 3 phosphate lyase | Sedoheptulose 1,7-bisphosphate <-> Dihydroxyacetone phosphate + D-Erythrose 4-phosphate | cytosol | 4.1.2.-, 4.1.2.13 | Lelliottia_amnigena_S4_bc4__testmultiplegenomes.RAST.CDS.1504 or Lelliottia_amnigena_S4_bc4__testmultiplegenomes.RAST.CDS.801 | -
R_rxn01111: ATP D ribulose 5 phosphate 1 phosphotransferase | ATP + D-Ribulose 5-phosphate -> H+ + ADP + D-Ribulose 1,5-bisphosphate | cytosol | 2.7.1.19 | Lelliottia_amnigena_S4_bc4__testmultiplegenomes.RAST.CDS.1973 | -